Pathway: Glycosaminoglycan degradation - Epargyreus clarus
KEGG pathway eclr00531
Organism: Epargyreus clarus (Eukaryotes > Animals > Insects > Lepidoptera)
Projected from a reference pathway through KEGG orthologs, so not all of it need apply to this organism.
Only part of this genome's gene assignments is listed here.
Class: Metabolism > Glycan biosynthesis and metabolism

Heparan sulfate degradation (module M00078, partly present)
1) Heparan sulfate <=> (GlcA)2 (GlcN)1 (GlcNAc)1 (LIdoA)1 (S)4. Heparan sulfate + H2O <=> Heparan sulfate + G13034 (R07811, EC 3.2.1.166). Catalysed by heparanase: Hepa (140743403).
2) (GlcA)2 (GlcN)1 (GlcNAc)1 (LIdoA)1 (S)4 => (GlcA)2 (GlcN)1 (GlcNAc)1 (LIdoA)1 (S)3. G13034 + H2O <=> G13035 + Sulfate (R07812, EC 3.1.6.13). Catalysed by iduronate 2-sulfatase: Ids (140751531).
3) (GlcA)2 (GlcN)1 (GlcNAc)1 (LIdoA)1 (S)3 => (GlcA)2 (GlcN)1 (GlcNAc)1 (S)3. Reaction R07813.
4) (GlcA)2 (GlcN)1 (GlcNAc)1 (S)3 => (GlcA)2 (GlcN)1 (GlcNAc)1 (S)2. G13036 + H2O <=> G13037 + Sulfate (R07814, EC 3.10.1.1). Catalysed by N-sulfoglucosamine sulfohydrolase: Sgsh (140744586).
5) (GlcA)2 (GlcN)1 (GlcNAc)1 (S)2 => (GlcA)2 (GlcNAc)2 (S)2. Acetyl-CoA + G13037 <=> CoA + G13038 (R07815, EC 2.3.1.78). Catalysed by heparan-alpha-glucosaminide N-acetyltransferase: Hgsnat (140752013), 140756634.
6) (GlcA)2 (GlcNAc)2 (S)2 => (GlcA)2 (GlcNAc)1 (S)2. G13038 + H2O <=> G13039 + N-Acetyl-D-glucosamine (R07816, EC 3.2.1.50). Catalysed by alpha-N-acetylglucosaminidase: Naglu (140754306).
7) (GlcA)2 (GlcNAc)1 (S)2 => (GlcA)2 (GlcNAc)1 (S)1. Reaction R07817.
8) (GlcA)2 (GlcNAc)1 (S)1 => (GlcA)1 (GlcNAc)1 (S)1. G13040 + H2O <=> G09660 + D-Glucuronate (R07818, EC 3.2.1.31). Catalysed by beta-glucuronidase: 140757515.
9) (GlcA)1 (GlcNAc)1 (S)1 => (GlcA)1 (GlcNAc)1. G09660 + H2O <=> G02632 + Sulfate (R07819, EC 3.1.6.14). Catalysed by N-acetylglucosamine-6-sulfatase: 140746217.

Further reactions
  (Gal)1 (GlcNAc)2 (S)2 => (Gal)1 (GlcNAc)2 (S)1. G13073 + H2O <=> G13074 + Sulfate (R07808, EC 3.1.6.14). Catalysed by N-acetylglucosamine-6-sulfatase: 140746217.
  (GalNAc)2 (GlcA)1 (LIdoA)1 (S)3 => (GalNAc)2 (GlcA)1 (LIdoA)1 (S)2. G13041 + H2O <=> G13042 + Sulfate (R07821, EC 3.1.6.13). Catalysed by iduronate 2-sulfatase: Ids.
  (GlcA)2 (GlcNAc)2 => (GlcA)1 (GlcNAc)2. G00526 + H2O <=> G00711 + D-Glucuronate (R10830, EC 3.2.1.31). Catalysed by beta-glucuronidase: 140757515.
